EMBL GEMs Acinetobacter bohemicus ANC 3994: genome-scale metabolic model of Acinetobacter bohemicus ANC 3994
Built automatically with CarveMe from the RefSeq genome (Machado et al. 2018, PMID 30192979).

The model has 1887 reactions, 1381 metabolites and 799 genes. Metabolites by compartment: cytosol 880, periplasm 290, extracellular space 211.
The model file names no subsystems; reactions are grouped by the subsystem or pathway that their identifiers have in BiGG, VMH, KEGG or MetaCyc, so a group may be only a fragment of its pathway.

Subsystems (reactions, genes):
- Exchange and demand reactions: 206, 0
- Transport, Inner Membrane: 181, 73
- Transport, Outer Membrane Porin: 160, 8
- Glycerophospholipid metabolism: 149, 15
- Cofactor and Prosthetic Group Biosynthesis: 139, 116
- Cell Envelope Biosynthesis: 122, 41
- Nucleotide Salvage Pathway: 82, 57
- Alternate Carbon Metabolism: 70, 60
- Transport: 56, 39
- Membrane Lipid Metabolism: 45, 33
- Inorganic Ion Transport and Metabolism: 41, 25
- Lipopolysaccharide Biosynthesis / Recycling: 36, 19
- Arginine and proline metabolism: 34, 26
- Transport, extracellular: 34, 25
- Transport, Outer Membrane: 33, 10
- Oxidative Phosphorylation: 25, 50
- Murein Recycling: 24, 16
- Purine and Pyrimidine Biosynthesis: 23, 21
- Aromatic Compounds Degradation, B Ketoadipate pathway: 22, 22
- Tyrosine, Tryptophan, and Phenylalanine Metabolism: 20, 26
- Valine, leucine, and isoleucine metabolism: 18, 18
- Aromatic Compounds Degradation, Toluene Pathway: 18, 7
- Reactions with no subsystem: 18, 14
- Lysine metabolism: 17, 7
- Glycolysis / Gluconeogenesis: 16, 17
- Methionine Metabolism: 15, 13
- Histidine metabolism: 14, 14
- Cysteine Metabolism: 12, 17
- Threonine and Lysine Metabolism: 12, 14
- Citric Acid Cycle: 11, 18
- Folate Metabolism: 11, 9
- Murein Biosynthesis: 11, 8
- PHAs Metabolism: 10, 1
- Glycine and Serine Metabolism: 10, 12
- Pyruvate metabolism: 9, 13
- Alanine and Aspartate Metabolism: 9, 12
- Pentose phosphate pathway: 8, 6
- Anaplerotic Reactions: 8, 9
- Carbohydrates and related molecules: 7, 2
- Aromatic Compound degradation: 7, 4
- Phosphate and sulfur: 7, 1
- Tyrosine metabolism: 6, 4
- Sulfur metabolism: 6, 5
- Methylglyoxal Metabolism: 6, 7
- Glutamate metabolism: 6, 9
- Nitrogen metabolism: 5, 2
- Vitamins and Cofactor Biosynthesis: 5, 4
- 4 hydroxyphenylacetate catabolism: 5, 3
- Lipids: 4, 2
- Butanoate metabolism: 4, 3
- Fatty acid activation: 4, 2
- NAD Metabolism: 4, 2
- Fatty Acid Degradation: 3, 5
- Lysine biosynthesis: 3, 2
- Nucleotides: 3, 3
- Fatty Acid Metabolism: 3, 2
- Folate biosynthesis: 3, 2
- Central Metabolism: 3, 6
- Glyoxylate and dicarboxylate metabolism: 3, 3
- Putative Transporters: 3, 2
- Glycine, serine, alanine, and threonine metabolism: 3, 2
- TCA cycle: 2, 3
- Riboflavin metabolism: 2, 4
- Energy Metabolism: 2, 1
- Galactose metabolism: 2, 0
- Glutathione metabolism: 2, 2
- Amino acids and related molecules: 2, 1
- Channel-type facilitator: 2, 5
- Biomass and maintenance functions: 2, 3
- Amino Acid Metabolism: 2, 3
- Gluconeogenesis: 2, 3
- Respiration: 2, 2
- Benzoate degradation: 1, 2
- Urea cycle and metabolism of amino groups: 1, 1
- Aminosugars metabolism: 1, 0
- Carbohydrate Metabolism: 1, 0
- Pyruvate Met: 1, 1
- Nucleotides and nucleic acids: 1, 0
- IMP Biosynthesis: 1, 2
- Redox Metabolism: 1, 1
- Other Amino Acid Metabolism: 1, 1
- Pyrimidine metabolism: 1, 1
- Secondary transporters: 1, 1
- Purine metabolism: 1, 0
- Tetrahydrobiopterin: 1, 1
- Valine, leucine and isoleucine degradation: 1, 0
- Membrane bioenergetics: 1, 0
- Glycerolipid metabolism: 1, 1
- Glyoxylate Metabolism: 1, 1
- Calvin cycle/Pentose phosphate pathway: 1, 1
- Terpenoid backbone biosynthesis: 1, 1
- Polyprenyl Metabolism: 1, 1
- Propanoate metabolism: 1, 1
- Wood Ljungadhl Pathway: 1, 1
- Other: 1, 0
- Nitrite metabolism: 1, 1
- Aromatic Acid Breakdown: 1, 2
- Homogentisate Pathway: 1, 0
- Vitamin B6 metabolism: 1, 1
- Pyridoxine Metabolism: 1, 1
- Glycine, serine and threonine metabolism: 1, 1
- Oxidoreduction of electron transfer metabolites: 1, 1
- Cofactor and Prosthetic Group Metabolism: 1, 5
- Thiamine metabolism: 1, 1
- Tryptophan metabolism: 1, 2

Biomass reaction Biomass reaction: 0.000215957 10-Formyltetrahydrofolate + 0.497466 L-Alanine + 0.000215957 S-Adenosyl-L-methionine + 0.286451 L-Arginine + 0.233442 L-Asparagine + 0.233442 L-Aspartate + 52.4155 ATP + 0.00504062 Calcium + 0.00504062 Chloride + 0.000557809 Coenzyme A + 9.68419e-05 Co2+ + 0.129292 CTP + 0.000686609 Cu2+ + 0.0886878 L-Cysteine + 0.0253397 DATP + 0.0261638 DCTP + 0.0261638 DGTP + 0.0253397 DTTP + 0.000215957 Flavin adenine dinucleotide oxidized + 0.00650293 Fe2+ + 0.00756142 Fe3+ + 0.254849 L-Glutamine + 0.254849 L-Glutamate + 0.59329 Glycine + 0.208303 GTP + 47.0666 H2O + 0.0917461 L-Histidine + 0.281354 L-Isoleucine + 0.189029 Potassium + 0.436303 L-Leucine + 0.332324 L-Lysine + 0.148832 L-Methionine + 0.00840103 Magnesium + 0.000215957 5,10-Methylenetetrahydrofolate + 0.000669178 Mn2+ + 9.68419e-05 Menaquinol 8 + 0.00177318 Nicotinamide adenine dinucleotide + 0.000432883 Nicotinamide adenine dinucleotide phosphate + 0.179414 L-Phenylalanine + 0.214074 L-Proline + 0.000215957 Pyridoxal 5'-phosphate + 0.000215957 Riboflavin + 0.208977 L-Serine + 0.004201 Sulfate + 0.000215957 5,6,7,8-Tetrahydrofolate + 0.000215957 Thiamine diphosphate + 0.245675 L-Threonine + 0.0550478 L-Tryptophan + 0.133541 L-Tyrosine + 0.0968419 Undecaprenyl-diphospho-N-acetylmuramoyl-(N-acetylglucosamine)-L-ala-D-glu-meso-2,6-diaminopimeloyl-D-ala-D-ala + 0.139553 UTP + 0.409798 L-Valine + 0.000330231 Zinc => 52.2462 ADP + 52.2462 H+ + 52.242 Phosphate + 0.749462 Diphosphate